# D-Amino acid metabolism - Peredibacter starrii
KEGG pathway psti00470
Organism: Peredibacter starrii (Prokaryotes > Bacteria > Bdellovibrionota > Peredibacter)
Genes are placed on KEGG's reference pathway by orthology. The organism may not use every step.
Class: Metabolism > Metabolism of other amino acids

Reactions
L-Alanine <=> D-Alanine (R00401, EC 5.1.1.1). Catalysed by alanine racemase: alr (SOO65_05185).
D-Alanine => D-Alanyl-D-alanine. ATP + 2 D-Alanine <=> ADP + Orthophosphate + D-Alanyl-D-alanine (R01150, EC 6.3.2.4). Catalysed by D-alanine-D-alanine ligase: SOO65_06085.
D-Glutamine => D-Glutamate. D-Glutamine + H2O <=> D-Glutamate + Ammonia (R01579, EC 3.5.1.2). Catalysed by glutaminase: glsA (SOO65_08600), glsA (SOO65_16455).
D-Glutamate => UDP-N-acetylmuramoyl-L-alanyl-D-glutamate. ATP + UDP-N-acetylmuramoyl-L-alanine + D-Glutamate <=> ADP + Orthophosphate + UDP-N-acetylmuramoyl-L-alanyl-D-glutamate (R02783, EC 6.3.2.9). Catalysed by UDP-N-acetylmuramoylalanine--D-glutamate ligase: murD (SOO65_01820), murD (SOO65_06520).
N-Acetyl-D-glutamate <=> N-Acetyl-L-glutamate (R13097, EC 5.1.1.25). Catalysed by L-Ala-D/L-Glu epimerase / N-acetyl-D-glutamate racemase: SOO65_06275.
L-Glutamate <=> D-Glutamate (R00260, EC 5.1.1.3). Catalysed by glutamate racemase: murI (SOO65_15980).
LL-2,6-Diaminoheptanedioate <=> meso-2,6-Diaminoheptanedioate (R02735, EC 5.1.1.7). Catalysed by diaminopimelate epimerase: dapF (SOO65_00050).
meso-2,6-Diaminoheptanedioate => L-Lysine. meso-2,6-Diaminoheptanedioate <=> L-Lysine + CO2 (R00451, EC 4.1.1.20). Catalysed by diaminopimelate decarboxylase: lysA (SOO65_05900), SOO65_12065.
